LPS lipid A biosynthesis in Cryobacterium tagatosivorans

Class: Bacterial outer membrane biogenesis. Proteins placed by automatic annotation (unreviewed entries).

Member: UDP-N-acetylglucosamine diphosphorylase (EC 2.7.7.23); glucosamine-1-phosphate N-acetyltransferase (EC 2.3.1.157). Genes: glmU (E3O23_08155, A0A4R8UH75)
  N-acetyl-alpha-D-glucosamine 1-phosphate + UTP + H(+) = UDP-N-acetyl-alpha-D-glucosamine + diphosphate [RHEA:13509]
  alpha-D-glucosamine 1-phosphate + acetyl-CoA = N-acetyl-alpha-D-glucosamine 1-phosphate + CoA + H(+) [RHEA:13725]
